Organism: Bos taurus

Inferred computationally, by protein orthology, from the curated human pathway; names of forms and residue numbers follow that pathway's proteins.

Steps, following the curated links (steps without a link are placed after those that make their inputs):

Step 1. FKBP1A binds sirolimus
Equation: AY-22989 + FKBP1A → FKBP1A:sirolimus
Location: cytosol
Where:
  AY-22989 = sirolimus [Guide to Pharmacology:6031]
  FKBP1A:sirolimus = complex of AY-22989, FKBP1A
Evidence (PubMed): 12742462, 1715244, 9721431

Step 2. mTORC1 phosphorylation of RPS6KB1 (S6K)
Equation: S6K1 + ATP → ADP + p-T389/412-S6K1
Location: cytosol
Catalyst: Active mTORC1 complex [lysosomal membrane], protein serine/threonine kinase activity (active unit: MTOR) (EC 2.7.11.-)
Negative regulators: mTORC1 with p-S722,S792-RPTOR:Ragulator:Rag:GNP:RHEB:GTP [lysosomal membrane] | FKBP1A:sirolimus
Where:
  S6K1 = any of RPS6KB1-1, RPS6KB1-2
  p-T389/412-S6K1 = any of p-T389-RPS6KB1-2, p-T412-RPS6KB1-1
  p-T389-RPS6KB1-2: with O-phospho-L-threonine at 389
  p-T412-RPS6KB1-1: with O-phospho-L-threonine at 412
  Active mTORC1 complex = complex of RHEB:GTP, mTORC1:Ragulator:RagA,B:GTP:RagC,D:GDP:SLC38A9
  RHEB:GTP = complex of RHEB, GTP
  mTORC1:Ragulator:RagA,B:GTP:RagC,D:GDP:SLC38A9 = complex of Ragulator:RagA,B:GTP:RagC,D:GDP:SLC38A9, mTORC1
  Ragulator:RagA,B:GTP:RagC,D:GDP:SLC38A9 = complex of Ragulator:RagA,B:GTP:RagC,D:GDP, SLC38A9
  Ragulator:RagA,B:GTP:RagC,D:GDP = complex of Ragulator, RagA,B:GTP:RagC,D:GDP
  Ragulator = complex of LAMTOR2, LAMTOR1, LAMTOR5, LAMTOR3, LAMTOR4
  RagA,B:GTP:RagC,D:GDP = complex of RRAGC,RRAGD:GDP, RRAGA, RRAGB:GTP
  RRAGC,RRAGD:GDP = any of RRAGC:GDP, RRAGD:GDP
  RRAGC:GDP = complex of GDP, RRAGC
  RRAGD:GDP = complex of GDP, RRAGD
  RRAGA, RRAGB:GTP = any of RRAGA:GTP, RRAGB:GTP
  RRAGA:GTP = complex of GTP, RRAGA
  RRAGB:GTP = complex of GTP, RRAGB
  mTORC1 = complex of MTOR, MLST8, RPTOR
  mTORC1 with p-S722,S792-RPTOR:Ragulator:Rag:GNP:RHEB:GTP = complex of RHEB:GTP, mTORC1 with p-RPTOR:Ragulator:Rag:GNP
  mTORC1 with p-RPTOR:Ragulator:Rag:GNP = complex of mTORC1 with p-S722,S792-RPTOR, Ragulator:RagA,B:GTP:RagC,D:GDP:SLC38A9
  mTORC1 with p-S722,S792-RPTOR = complex of MTOR, phospho-RPTOR, MLST8
  phospho-RPTOR: with O-phospho-L-serine at 722, O-phospho-L-serine at 792
Evidence (PubMed): 15809305, 21602892
Follows, from another pathway: Formation of active mTORC1 complex; Activated AKT phosphorylates AKT1S1 (PRAS40)
Followed by: step 4, step 6, step 5, step 3

Step 3. Phosphorylation and activation of eIF4G by activated S6K1
Equation: 3 ATP + EIF4G1 → 3 ADP + phospho-EIF4G1
Location: cytosol
Catalyst: p-T389/412-S6K1, protein serine/threonine kinase activity (EC 2.7.11.-)
Where:
  phospho-EIF4G1: with O-phospho-L-serine at 1147, O-phospho-L-serine at 1185, O-phospho-L-serine at 1231
Evidence (PubMed): 15314020, 10654941

Step 4. Phosphorylation and inactivation of eEF2K by activated S6K1
Equation: ATP + EEF2K → ADP + phospho-EEF2K
Location: cytosol
Catalyst: p-T389/412-S6K1, protein serine/threonine kinase activity (EC 2.7.11.-)
Where:
  phospho-EEF2K: with O-phospho-L-serine at 366
Evidence (PubMed): 15809305

Step 5. Phosphorylation and activation of eIF4B by activated S6K1
Equation: EIF4B + ATP → phospho-EIF4B + ADP
Location: cytosol
Catalyst: p-T389/412-S6K1, protein serine/threonine kinase activity (EC 2.7.11.-)
Where:
  phospho-EIF4B: with O-phospho-L-serine at 422
Evidence (PubMed): 15314020

Step 6. Phosphorylation of Ribosomal protein S6 by activated S6K1
Equation: 5 ATP + RPS6 → 5 ADP + phospho-RPS6
Location: cytosol
Catalyst: p-T389/412-S6K1, protein serine/threonine kinase activity (EC 2.7.11.-)
Where:
  phospho-RPS6: with O-phospho-L-serine at 235, O-phospho-L-serine at 236, O-phospho-L-serine at 240, O-phospho-L-serine at 244, O-phospho-L-serine at 247
Evidence (PubMed): 15809305

Step 7. Phosphorylation of 4E-BP1 by activated mTORC1
Equation: 2 ATP + eIF4E:4E-BP → 2 ADP + eIF4E:4E-BP1-P
Location: cytosol
Catalyst: Active mTORC1 complex [lysosomal membrane], protein serine/threonine kinase activity (active unit: MTOR) (EC 2.7.11.-)
Negative regulators: mTORC1:RHEB:GTP:AKT1S1 [lysosomal membrane] | FKBP1A:sirolimus
Where:
  eIF4E:4E-BP = complex of EIF4EBP1, EIF4E
  eIF4E:4E-BP1-P = complex of phospho-EIF4EBP1, EIF4E
  phospho-EIF4EBP1: with O-phospho-L-threonine at 37, O-phospho-L-threonine at 46
  mTORC1:RHEB:GTP:AKT1S1 = complex of AKT1S1, Active mTORC1 complex
Evidence (PubMed): 10872469, 12150926, 11297505, 15809305, 15755954
Follows, from another pathway: Formation of active mTORC1 complex; Activated AKT phosphorylates AKT1S1 (PRAS40)
Followed by: step 8

Step 8. Dissociation of phosphorylated 4EBP1 from eIF4E
Equation: eIF4E:4E-BP1-P → phospho-EIF4EBP1 + EIF4E
Location: cytosol
Evidence (PubMed): 15809305

Participating genes (23): AKT1S1, EEF2K, EIF4B, EIF4E, EIF4EBP1, EIF4G1, FKBP1A, LAMTOR1, LAMTOR2, LAMTOR3, LAMTOR4, LAMTOR5, MLST8, MTOR, RHEB, RPS6, RPS6KB1, RPTOR, RRAGA, RRAGB, RRAGC, RRAGD, SLC38A9

Pathway: mTORC1-mediated signalling
Reactome R-BTA-166208

Part of: MTOR signalling

Evidence (PubMed): 18439900, 18411301, 23641065, 22795129, 22980980, 24337580, 12766776, 18497260, 14651849, 22500797, 17712357, 25184042, 17613433, 24529380, 24529379, 20381137